Molybdopterin biosynthesis in Thauera terpenica 58Eu

Class: Cofactor biosynthesis. Proteins placed by automatic annotation (unreviewed entries).

Member: molybdopterin synthase (EC 2.8.1.12). Genes: M622_01835 (S9ZMV7)
  2 [molybdopterin-synthase sulfur-carrier protein]-C-terminal-Gly-aminoethanethioate + cyclic pyranopterin phosphate + H2O = molybdopterin + 2 [molybdopterin-synthase sulfur-carrier protein]-C-terminal Gly-Gly + 2 H(+) [RHEA:26333]
Member: molybdopterin adenylyltransferase (EC 2.7.7.75). Genes: mogA (M622_10470, S9ZHR0)
  molybdopterin + ATP + H(+) = adenylyl-molybdopterin + diphosphate [RHEA:31331]
Member: molybdopterin molybdotransferase (EC 2.10.1.1). Genes: M622_08335 (S9Z8Y4), M622_01845 (T0AZC3)
  adenylyl-molybdopterin + molybdate = Mo-molybdopterin + AMP + H(+) [RHEA:35047]
Member: GTP 3',8-cyclase (EC 4.1.99.22). Genes: moaA (M622_06565, T0AN05)
  GTP + AH2 + S-adenosyl-L-methionine = (8S)-3',8-cyclo-7,8-dihydroguanosine 5'-triphosphate + 5'-deoxyadenosine + L-methionine + A + H(+) [RHEA:49576]
Member: cyclic pyranopterin monophosphate synthase (EC 4.6.1.17). Genes: moaC (M622_10405, S9ZTQ9)
  (8S)-3',8-cyclo-7,8-dihydroguanosine 5'-triphosphate = cyclic pyranopterin phosphate + diphosphate [RHEA:49580]
Other members. Genes: M622_01840 (S9ZQX5)
